A KEGG organism pathway
Organism: Marinivivus vitaminiproducens (Prokaryotes > Bacteria > Alphaproteobacteria > Marinivivus)
Projected from a reference pathway through KEGG orthologs, so not all of it need apply to this organism.
Only part of this genome's gene assignments is listed here.

## Reactions
  GTP => 2,5-Diamino-6-(5-phospho-D-ribosylamino)pyrimidin-4(3H)-one. GTP + 4 H2O <=> Formate + 2,5-Diamino-6-(5-phospho-D-ribosylamino)pyrimidin-4(3H)-one + 2 Orthophosphate (R00425, EC 3.5.4.25). Catalysed by 3,4-dihydroxy 2-butanone 4-phosphate synthase / GTP cyclohydrolase II: ribB (P4R82_15160).
  7-Carboxy-7-carbaguanine => 7-Cyano-7-carbaguanine. 2 ATP + Ammonia + 7-Carboxy-7-carbaguanine <=> 2 AMP + 2 Diphosphate + 7-Cyano-7-carbaguanine (R09978, EC 6.3.4.20). Catalysed by 7-cyano-7-deazaguanine synthase: queC (P4R82_04780).
  Chorismate => 4-Amino-4-deoxychorismate. Chorismate + L-Glutamine <=> 4-Amino-4-deoxychorismate + L-Glutamate (R01716, EC 2.6.1.85). Catalysed by para-aminobenzoate synthetase component I: pabB (P4R82_06755).

Name of this pathway: Folate biosynthesis - Marinivivus vitaminiproducens
KEGG pathway mvp00790
Class: Metabolism > Metabolism of cofactors and vitamins
